One subsystem of AGORA2 Lachnospiraceae nov ERR1203967, a genome-scale metabolic model of Lachnospiraceae nov ERR1203967, version 2.01: 9 reactions and 7 genes.
Reactions are grouped by the subsystem they have in other AGORA2 strains.

reaction | equation | compartment | EC | gene rule | PMID
Oxaloacetate synthase, reversible | Citrate + CoA + H+ ⇌ Acetyl-CoA + H2O + Oxaloacetate | cytoplasm | 2.3.3.1, 2.3.3.3, 4.1.3.7 | ERR1203967.contigs.RAST.CDS.1697 or ERR1203967.contigs.RAST.CDS.2126 | -
Malate Dehydrogenase | L-malate + NAD+ ⇌ H+ + NADH + Oxaloacetate | cytoplasm | 1.1.1.299, 1.1.1.37 | ERR1203967.contigs.RAST.CDS.1077 | -
phosphoenolpyruvate carboxykinase | ATP + Oxaloacetate ⇌ ADP + CO2 + Phosphoenolpyruvate | cytoplasm | 4.1.1.49 | ERR1203967.contigs.RAST.CDS.2709 | -
fumarate reductase | Fumarate + Menaquinol 8 → Menaquinone 8 + Succinate | cytoplasm | 1.3.99.1 | unknown genes and ERR1203967.contigs.RAST.CDS.3378 and unknown genes | -
succinate dehydrogenase | FAD + Succinate ⇌ FADH2 + Fumarate | cytoplasm | 1.3.5.2 | ERR1203967.contigs.RAST.CDS.3378 | -
fumarate reductase | 2-Demethylmenaquinol 8 + Fumarate → 2-Demethylmenaquinone 8 + Succinate | cytoplasm | 1.3.99.1 | unknown genes and ERR1203967.contigs.RAST.CDS.3378 and unknown genes | -
succinate dehydrogenase (irreversible) | Ubiquinone-8 + Succinate → Fumarate + Ubiquinol-8 | cytoplasm | 1.3.5.2 | unknown genes and ERR1203967.contigs.RAST.CDS.3378 and unknown genes | -
fumarate reductase | Fumarate + Ubiquinol-8 → Ubiquinone-8 + Succinate | cytoplasm | 1.3.99.1 | - | -
Fumarase | Fumarate + H2O ⇌ L-malate | cytoplasm | 4.2.1.2 | ERR1203967.contigs.RAST.CDS.3228 or ERR1203967.contigs.RAST.CDS.3229 | -

Subsystem: Citric acid cycle